Folate metabolism in Bifidobacterium breve ACS 071 V Sch8b
Subsystem of AGORA2 Bifidobacterium breve ACS 071 V Sch8b, a genome-scale metabolic model of Bifidobacterium breve ACS 071 V Sch8b, version 2.01. It holds 23 reactions and 22 genes.

reaction | equation | compartment | EC | gene rule | PMID
5MTHFGLUNFT: 5-Formyltetrahydrofolate:L-glutamate N-formiminotransferase | 5-formyltetrahydrofolate(2-) + L-glutamate <=> H+ + N-Formyl-L-glutamate + 5,6,7,8-Tetrahydrofolate | cytosol | - | HMPREF9228_RS02290 or WP_014483517.1 | -
DHFR: Dihydrofolate Reductase | 7,8-Dihydrofolate + H+ + NADPH <=> NADP+ + 5,6,7,8-Tetrahydrofolate | cytosol | 1.5.1.3 | 866777.3.1582_12.peg | -
FPGS_tm: TetrahydrofolateL-glutamate gamma-ligase (ADP-forming) | ATP + L-glutamate + 5,6,7,8-Tetrahydrofolate => ADP + H+ + phosphate + Tetrahydrofolyl-[Glu](2) | cytosol | 6.3.2.17 | 866777.3.609_11_19.peg | -
FTHFL: Formate-Tetrahydrofolate Ligase | ATP + Formate + 5,6,7,8-Tetrahydrofolate => 10-Formyltetrahydrofolate + ADP + phosphate | cytosol | 6.3.2.17 | HMPREF9228_RS00955 or WP_014483342.1 | -
FPGS7: Folylpolyglutamate Synthetase (10Fthf) | 10-Formyltetrahydrofolate + ATP + 4 L-glutamate => 10-formyltetrahydrofolate-[Glu](5) + ADP + 3 H2O + H+ + phosphate | cytosol | 6.3.2.17 | (HMPREF9228_RS03025 or WP_014483601.1) and HMPREF9228_RS03025 | -
MTHFC: Methenyltetrahydrofolate Cyclohydrolase | H2O + 5,10-Methenyltetrahydrofolate <=> 10-Formyltetrahydrofolate + H+ | cytosol | 3.5.4.9 | (WP_014483342.1 or HMPREF9228_RS00955) or (HMPREF9228_RS05345 and HMPREF9228_RS05345) | -
GLUFORT: Glutamate formiminotransferase (EC 2.1.2.5) @ Glutamate formyltransferase | 5-Formiminotetrahydrofolate + L-glutamate <=> N-Formimidoyl-L-glutamate + H+ + 5,6,7,8-Tetrahydrofolate | cytosol | 2.1.2.5 | WP_014483517.1 or HMPREF9228_RS02290 | -
ADCL: 4-aminobenzoate synthase | 4-amino-4-deoxychorismate => 4-Aminobenzoate + H+ + Pyruvate | cytosol | 4.1.3.38 | 866777.3.291.peg | -
DHPS: dihydropteroate synthase | 2-Amino-4-hydroxy-6-hydroxymethyl-7,8-dihydropteridine + 4-Aminobenzoate => Dihydropteroate + H2O | cytosol | 2.5.1.15 | (HMPREF9228_RS07475 or WP_014484164.1) or WP_014483877.1 | -
DHFS: dihydrofolate synthase | ATP + Dihydropteroate + L-glutamate => ADP + 7,8-Dihydrofolate + H+ + phosphate | cytosol | 6.3.2.12 | 866777.3.609_11_19.peg | -
DHFOR2: dihydrofolate reductase | 7,8-Dihydrofolate + NADP+ <=> Folate + NADPH | cytosol | 1.5.1.3 | HMPREF9228_RS07800 | -
FOLD3: dihydropteroate synthase | 2-Amino-4-hydroxy-6-hydroxymethyl-7,8-dihydropteridine diphosphate + 4-Aminobenzoate => Dihydropteroate + Diphosphate | cytosol | 2.5.1.15 | 866777.3.1520.peg | -
AKP1: alkaline phosphatase (Dihydroneopterin) | 7,8-dihydroneopterin 3-triphosphate(4-) + 3 H2O => Dihydroneopterin + 2 H+ + 3 phosphate | cytosol | 3.1.3.1 | - | -
DHNPA: dihydroneopterin aldolase | Dihydroneopterin => 2-Amino-4-hydroxy-6-hydroxymethyl-7,8-dihydropteridine + glycolaldehyde | cytosol | 4.1.2.25 | 866777.3.1519_7.peg | -
HPPK: 2-amino-4-hydroxy-6-hydroxymethyldihydropteridine diphosphokinase | 2-Amino-4-hydroxy-6-hydroxymethyl-7,8-dihydropteridine + ATP => 2-Amino-4-hydroxy-6-hydroxymethyl-7,8-dihydropteridine diphosphate + AMP + H+ | cytosol | 2.7.6.3 | 866777.3.1519_7.peg | -
DAPMDH: Meso-diaminopimelate D-dehydrogenase | meso-2,6-Diaminoheptanedioate + H2O + NADP+ <=> H+ + L-2-Amino-6-oxopimelate + NADPH + Ammonium | cytosol | 1.4.1.16 | 866777.3.1790.peg | -
FTHFCL: 5-Formethyltetrahydrofolate Cyclo-Ligase | 5-formyltetrahydrofolate(2-) + ATP => ADP + 5,10-Methenyltetrahydrofolate + phosphate | cytosol | 6.3.3.2 | (WP_025300035.1 or HMPREF9228_RS08395) or WP_014483471.1 | -
MTHFD: Methylenetetrahydrofolate Dehydrogenase (NADP) | 5,10-Methylenetetrahydrofolate + NADP+ <=> 5,10-Methenyltetrahydrofolate + NADPH | cytosol | 1.5.1.5 | HMPREF9228_RS05345 and HMPREF9228_RS05345 | -
METFR: methylenetetrahydrofolate reductase NADPH2 | 5-Methyltetrahydrofolate + NADP+ <=> 2 H+ + 5,10-Methylenetetrahydrofolate + NADPH | cytosol | 1.5.1.20 | HMPREF9228_RS04315 | -
r0120: GTP 7, 8-8, 9-Dihydrolase | GTP + H2O => Formamidopyrimidine nucleoside triphosphate | cytosol | 3.5.4.16 | HMPREF9228_RS07480 | -
r0775: Formamidopyrimidine Nucleoside Triphosphate 7, 8-8, 9-Dihydrolase | Formamidopyrimidine nucleoside triphosphate + H2O => 2,5-Diaminopyrimidine nucleoside triphosphate + Formate + H+ | cytosol | 3.5.4.16 | HMPREF9228_RS07480 | -
r0777: GTP 7, 8-8, 9-Dihydrolase | 2,5-Diaminopyrimidine nucleoside triphosphate => 2,5-Diamino-6-(5-triphosphoryl-3,4-trihydroxy-2-oxopentyl)- amino-4-oxopyrimidine | cytosol | 3.5.4.16 | HMPREF9228_RS07480 | -
r0708: 2-Amino-4-Hydroxy-6- (Erythro-1, 2, 3-Trihydroxypropyl) Dihydropteridine Triphosphate 7, 8-8, 9-Dihydrolase | 7,8-dihydroneopterin 3-triphosphate(4-) + H2O => 2,5-Diamino-6-(5-triphosphoryl-3,4-trihydroxy-2-oxopentyl)- amino-4-oxopyrimidine | cytosol | 3.5.4.16 | HMPREF9228_RS07480 | -

Genes: HMPREF9228_RS02290, WP_014483517.1, 866777.3.291.peg, 866777.3.1790.peg, HMPREF9228_RS07800, 866777.3.1582_12.peg, 866777.3.609_11_19.peg, 866777.3.1519_7.peg, HMPREF9228_RS07475, WP_014484164.1, WP_014483877.1, 866777.3.1520.peg, HMPREF9228_RS03025, WP_014483601.1, WP_025300035.1, HMPREF9228_RS08395, WP_014483471.1, HMPREF9228_RS00955, WP_014483342.1, HMPREF9228_RS04315, HMPREF9228_RS05345, HMPREF9228_RS07480